# Hk1
Organism: Mus musculus (translated from human by orthology)
Identifier: P17710
Protein name: Hexokinase-1

Regulation collected from pathway and interaction resources:
1. Akt1 (RAC-alpha serine/threonine-protein kinase) activates Hk1 [SIGNOR; PMID 16892082]
2. Src (Proto-oncogene tyrosine-protein kinase Src) activates (majority of sources) or inhibits Hk1 [Lit-BM-17, PhosphoSite, REACH, RLIMS-P, SIGNOR, Sparser, iPTMnet; PMID 28054552]
3. Ulk1 activates Hk1 [PhosphoSite, SIGNOR; PMID 27153534]
4. Ulk2 (Serine/threonine-protein kinase ULK2) activates Hk1 [SIGNOR; PMID 27153534]
5. Signalling regulators without a cited paper, each activates Hk1: Arnt, Hif1a [Wang]; Prkn [KEGG-MEDICUS]
6. Epas1 (Endothelial PAS domain-containing protein 1) regulates transcription of Hk1 [PAZAR; PMID 20061373]
7. Foxp3 (Forkhead box protein P3) regulates transcription of Hk1 [HTRIdb; PMID 20554955]
8. Gli2 (Transcription activator GLI2) induces transcription of Hk1 [GEREDB, TFactS; PMID 11091085]
9. Ncor1 induces transcription of Hk1 [IntAct; PMID 26120082]
10. Transcription factors without a cited paper, each regulates transcription of Hk1: Hif1a [KEGG, RegNetwork, TRED, DoRothEA confidence A]
11. Phosphorylation at Ser124 by Ulk1 [PhosphoSite, SIGNOR; PMID 27153534]; Ulk2 [SIGNOR; PMID 27153534]
12. Phosphorylation at Ser364 by Ulk1 [PhosphoSite, SIGNOR; PMID 27153534]; Ulk2 [SIGNOR; PMID 27153534]
13. Phosphorylation at Tyr732 by Src [PhosphoSite, REACH, RLIMS-P, SIGNOR, Sparser; PMID 28054552]
14. Binding partners, no direction known: App [HINT, InnateDB; PMID 21244100, 21832049]; Eno2 [HPRD, SPIKE; PMID 16169070]; Hk1 [BioGRID, HINT; PMID 10574795, 28054552, 9493266]; Myc [KEGG]; Scmh1 [HPRD, SPIKE; PMID 16169070, 16713569]; Setd2 [KEGG]; Vdac1 [HPRD, Lit-BM-17, SPIKE; PMID 10978502, 22304920, 16189514]